Cobalamine/B12 biosynthesis in Roseibium aggregatum RMAR6-6

Genome GCF_001999245.1 (Alphaproteobacteria); 20 of 24 orthologous groups present.

- CysG, Uroporphyrinogen-III C-methyltransferase (COG0007; EC 2.1.1.107): B0E33_RS04385 (WP_208997758.1, 296 aa), B0E33_RS07300 (WP_077290816.1, 487 aa), B0E33_RS24315 (WP_077293593.1, 514 aa), B0E33_RS29275 (WP_077294198.1, 267 aa)
  uroporphyrinogen III + 2 S-adenosyl-L-methionine = precorrin-2 + 2 S-adenosyl-L-homocysteine + H(+)
- CobF, Precorrin-2 methylase (COG2243; EC 2.1.1.130): B0E33_RS04360 (WP_197923118.1, 241 aa)
  precorrin-2 + S-adenosyl-L-methionine = precorrin-3A + S-adenosyl-L-homocysteine + H(+)
- CobJ, Precorrin-3B methylase (COG1010; EC 2.1.1.131): B0E33_RS04365 (WP_077290532.1, 640 aa)
  precorrin-3B + S-adenosyl-L-methionine = precorrin-4 + S-adenosyl-L-homocysteine + 3 H(+)
- CobK, Precorrin-6x reductase (COG2099; EC 1.3.1.54): B0E33_RS04395 (WP_077290536.1, 253 aa)
  precorrin-6B + NADP(+) = precorrin-6A + NADPH + 2 H(+)
- CobL, Precorrin-6B methylase 1 (COG2241; EC 2.1.1.132): B0E33_RS04355 (WP_077290531.1, 404 aa)
  precorrin-6B + 2 S-adenosyl-L-methionine = precorrin-8X + 2 S-adenosyl-L-homocysteine + CO2 + 3 H(+)
- CobL, Precorrin-6B methylase 2 (COG2242; EC 2.1.1.132): B0E33_RS04355 (WP_077290531.1, 404 aa)
  precorrin-6B + 2 S-adenosyl-L-methionine = precorrin-8X + 2 S-adenosyl-L-homocysteine + CO2 + 3 H(+)
- CobH, Precorrin-8X methylmutase CbiC/CobH (COG2082; EC 5.4.99.61): B0E33_RS04345 (WP_077293142.1, 213 aa)
  precorrin-8X + 3 H(+) = hydrogenobyrinate
- CobB, Cobyrinic acid a,c-diamide synthase (COG1797; EC 6.3.5.9;EC6.3.5.11): B0E33_RS04380 (WP_077290534.1, 439 aa)
  hydrogenobyrinate + 2 L-glutamine + 2 ATP + 2 H2O = hydrogenobyrinate a,c-diamide + 2 L-glutamate + 2 ADP + 2 phosphate + 2 H(+); cob(II)yrinate + 2 L-glutamine + 2 ATP + 2 H2O = cob(II)yrinate a,c diamide + 2 L-glutamate + 2 ADP + 2 phosphate + 2 H(+)
- CobN, Cobalamin biosynthesis protein CobN, Mg-chelatase (COG1429; EC 6.6.1.2): B0E33_RS27125 (WP_077292933.1, 1252 aa)
  hydrogenobyrinate a,c-diamide + Co(2+) + ATP + H2O = cob(II)yrinate a,c diamide + ADP + phosphate + 5 H(+)
- CobT2, Cobalamin biosynthesis cobaltochelatase CobT subunit (COG4547; EC 6.6.1.2): B0E33_RS14010 (WP_023002806.1, 636 aa)
  hydrogenobyrinate a,c-diamide + Co(2+) + ATP + H2O = cob(II)yrinate a,c diamide + ADP + phosphate + 5 H(+)
- BtuR, ATP:corrinoid adenosyltransferase (COG2109; EC 2.5.1.17): B0E33_RS27120 (WP_022998764.1, 212 aa)
  (1) 2 cob(II)alamin + reduced [electron-transfer flavoprotein] + 2 ATP = 2 adenosylcob(III)alamin + 2 triphosphate + oxidized [electron-transfer flavoprotein] + 3 H(+). (2) 2 cob(II)yrinate a,c diamide + reduced [electron-transfer flavoprotein] + 2 ATP = 2 adenosylcob(III)yrinate a,c-diamide + 2 triphosphate + oxidized [electron-transfer flavoprotein] + 3 H(+)
- PduO, Cob(II)alamin adenosyltransferase (COG2096; EC 2.5.1.17): B0E33_RS12555 (WP_023002513.1, 191 aa)
  (1) 2 cob(II)alamin + reduced [electron-transfer flavoprotein] + 2 ATP = 2 adenosylcob(III)alamin + 2 triphosphate + oxidized [electron-transfer flavoprotein] + 3 H(+). (2) 2 cob(II)yrinate a,c diamide + reduced [electron-transfer flavoprotein] + 2 ATP = 2 adenosylcob(III)yrinate a,c-diamide + 2 triphosphate + oxidized [electron-transfer flavoprotein] + 3 H(+)
- CobQ, Cobyric acid synthase (COG1492; EC 6.3.5.10): B0E33_RS27110 (WP_077292932.1, 493 aa)
  adenosylcob(III)yrinate a,c-diamide + 4 L-glutamine + 4 ATP + 4 H2O = adenosylcob(III)yrate + 4 L-glutamate + 4 ADP + 4 phosphate + 4 H(+)
- CbiB, Cobalamin biosynthesis protein CobD/CbiB (COG1270; EC 6.3.1.10): B0E33_RS27105 (WP_077292931.1, 325 aa)
  (1) (R)-1-aminopropan-2-yl phosphate + adenosylcob(III)yrate + ATP = adenosylcob(III)inamide phosphate + ADP + phosphate + H(+). (2) (R)-1-aminopropan-2-ol + adenosylcob(III)yrate + ATP = adenosylcob(III)inamide + ADP + phosphate + H(+)
- CobU, Adenosyl cobinamide kinase/adenosyl cobinamide phosphate guanylyltransferase (COG2087; EC 2.7.7.62;EC 2.7.1.156): B0E33_RS27135 (WP_077292934.1, 183 aa)
  adenosylcob(III)inamide phosphate + GTP + H(+) = adenosylcob(III)inamide-GDP + diphosphate; (1) adenosylcob(III)inamide + GTP = adenosylcob(III)inamide phosphate + GDP + H(+). (2) adenosylcob(III)inamide + ATP = adenosylcob(III)inamide phosphate + ADP + H(+)
- CobS, Cobalamin synthase CobS (adenosylcobinamide-GDP ribazoletransferase) (COG0368; EC 2.7.8.26): B0E33_RS28200 (WP_077293058.1, 290 aa)
  (1) alpha-ribazole + adenosylcob(III)inamide-GDP = adenosylcob(III)alamin + GMP + H(+). (2) alpha-ribazole 5'-phosphate + adenosylcob(III)inamide-GDP = adenosylcob(III)alamin 5'-phosphate + GMP + H(+)
- SirB, Sirohydrochlorin ferrochelatase (COG2138; EC 4.99.1.3): B0E33_RS04340 (WP_077290529.1, 387 aa), B0E33_RS29315 (WP_023001467.1, 247 aa)
  (1) Co-sirohydrochlorin + 2 H(+) = sirohydrochlorin + Co(2+). (2) Co-precorrin-2 + 3 H(+) = precorrin-2 + Co(2+)
- CbiG, Cobalt-precorrin 5A hydrolase (COG2073; EC 3.7.1.12): B0E33_RS04365 (WP_077290532.1, 640 aa)
  Co-precorrin-5A + H2O = Co-precorrin-5B + acetaldehyde + H(+)
- CbiD, Cobalt-precorrin-5B methyltransferase (COG1903; EC 2.1.1.195): B0E33_RS04390 (WP_077290535.1, 364 aa)
  Co-precorrin-5B + S-adenosyl-L-methionine = Co-precorrin-6A + S-adenosyl-L-homocysteine
- CobT, NaMN:DMB phosphoribosyltransferase (COG2038; EC 2.4.2.21): B0E33_RS28195 (WP_077293057.1, 341 aa)
  5,6-dimethylbenzimidazole + nicotinate beta-D-ribonucleotide = alpha-ribazole 5'-phosphate + nicotinate + H(+)
Not found in this genome: CobM (COG2875), CobY (COG2266), CbiK (COG4822), CbiZ (COG1865)
